MapMan bin: Nutrient uptake > metal homeostasis > iron > long-distance iron transport
Species: Oryza sativa ssp. japonica
Database: MapMan bin assignment (PLAZA 5.0)
Identifier: 25.4.2.5
Parent bin: Nutrient uptake > metal homeostasis > iron
Child terms with annotated genes: Nutrient uptake > metal homeostasis > iron > long-distance iron transport > ferric-citrate complex transporter (FRD) (3); Nutrient uptake > metal homeostasis > iron > long-distance iron transport > ferric cation chelator protein (FPN) (1); Nutrient uptake > metal homeostasis > iron > long-distance iron transport > metal chelator nicotianamine transporter (TCR) (3)

Nutrient uptake > metal homeostasis > iron > long-distance iron transport > ferric-citrate complex transporter (FRD) (3):
- LOC107275911 (protein DETOXIFICATION 42)
- LOC4332069 (protein DETOXIFICATION 42)
- LOC4348274 (protein DETOXIFICATION 42)

Nutrient uptake > metal homeostasis > iron > long-distance iron transport > ferric cation chelator protein (FPN) (1):
LOC4341302

Nutrient uptake > metal homeostasis > iron > long-distance iron transport > metal chelator nicotianamine transporter (TCR) (3):
- LOC4330257 (uncharacterized LOC4330257)
- LOC4349793 (uncharacterized LOC4349793)
- LOC9272544 (uncharacterized LOC9272544)
